Phenylalanine metabolism in Desulfovibrio piger ATCC 29098
Subsystem of AGORA2 Desulfovibrio piger ATCC 29098, a genome-scale metabolic model of Desulfovibrio piger ATCC 29098, version 2.01. It holds 10 reactions and 14 genes.

reaction | equation | compartment | EC | gene rule | PMID
3-dehydroquinate synthase | 2-Dehydro-3-deoxy-D-arabino-heptonate 7-phosphate → 3-Dehydroquinate + phosphate | cytosol | 4.2.3.4 | 411464.8.peg.1732 | -
3-dehydroquinate dehydratase, irreversible | 3-Dehydroquinate → 3-Dehydroshikimate + H2O | cytosol | 4.2.1.10 | 411464.8.peg.2166 | -
shikimate dehydrogenase | 3-Dehydroshikimate + H+ + NADPH ⇌ NADP+ + Shikimate | cytosol | 1.1.1.25 | 411464.8.peg.2165 | -
shikimate kinase | ATP + Shikimate → ADP + H+ + Shikimate 5-phosphate | cytosol | 2.7.1.71 | 411464.8.1506_3.peg or 411464.8.1827_1.peg | -
3-phosphoshikimate 1-carboxyvinyltransferase | Phosphoenolpyruvate + Shikimate 5-phosphate ⇌ 5-O-(1-Carboxyvinyl)-3-phosphoshikimate + phosphate | cytosol | 2.5.1.19 | 411464.8.1730_6.peg | -
chorismate synthase | 5-O-(1-Carboxyvinyl)-3-phosphoshikimate → chorismate + phosphate | cytosol | 4.2.3.5 | 411464.8.1390_9.peg | -
chorismate mutase | chorismate → Prephenate | cytosol | 5.4.99.5 | 411464.8.1731_10_13.peg | -
L-arogenate:2-oxoglutarate aminotransferase | L-Arogenate + Oxaloacetate ⇌ L-aspartate + Prephenate | cytosol | 2.6.1.57 | 411464.8.1120_21.peg or 411464.8.1415_21.peg or 411464.8.2118_21.peg or 411464.8.2163_16_21.peg or 411464.8.2163_16_21.peg or 411464.8.2410_17_20.peg or 411464.8.2410_17_20.peg or 411464.8.800_21.peg | -
prephenate dehydratase | H+ + Prephenate → CO2 + H2O + keto-phenylpyruvate | cytosol | 4.2.1.51 | 411464.8.1731_10_13.peg | -
Phenylalanine Transaminase | 2-Oxoglutarate + L-phenylalanine ⇌ L-glutamate + keto-phenylpyruvate | cytosol | 2.6.1.1, 2.6.1.42, 2.6.1.5, 2.6.1.57, 2.6.1.58, 2.6.1.9 | 411464.8.1120_21.peg or 411464.8.1415_21.peg or 411464.8.2118_21.peg or 411464.8.2163_16_21.peg or 411464.8.2163_16_21.peg or 411464.8.2410_17_20.peg or 411464.8.2410_17_20.peg or 411464.8.800_21.peg | -

Genes: 411464.8.1731_10_13.peg, 411464.8.1390_9.peg, 411464.8.peg.1732, 411464.8.peg.2166, 411464.8.1120_21.peg, 411464.8.1415_21.peg, 411464.8.2118_21.peg, 411464.8.2163_16_21.peg, 411464.8.2410_17_20.peg, 411464.8.800_21.peg, 411464.8.1730_6.peg, 411464.8.peg.2165, 411464.8.1506_3.peg, 411464.8.1827_1.peg